EMBL GEMs Tetragenococcus muriaticus DSM 15685: genome-scale metabolic model of Tetragenococcus muriaticus DSM 15685
Built automatically with CarveMe from the RefSeq genome (Machado et al. 2018, PMID 30192979).

The model has 1101 reactions, 824 metabolites and 459 genes. Metabolites by compartment: cytosol 604, extracellular space 139, periplasm 81.
The model file names no subsystems; reactions are grouped by the subsystem or pathway that their identifiers have in BiGG, VMH, KEGG or MetaCyc, so a group may be only a fragment of its pathway.

Subsystems (reactions, genes):
- Exchange and demand reactions: 139, 0
- Cell Envelope Biosynthesis: 104, 31
- Glycerophospholipid metabolism: 86, 7
- Transport: 80, 82
- Nucleotide Salvage Pathway: 65, 31
- Alternate Carbon Metabolism: 64, 59
- Cofactor and Prosthetic Group Biosynthesis: 61, 37
- Transport, Inner Membrane: 56, 18
- Transport, extracellular: 37, 9
- Purine and Pyrimidine Biosynthesis: 21, 12
- Methionine Metabolism: 20, 8
- Transport, Outer Membrane Porin: 19, 0
- Glycolysis / Gluconeogenesis: 19, 26
- Inorganic Ion Transport and Metabolism: 15, 9
- Tyrosine, Tryptophan, and Phenylalanine Metabolism: 14, 10
- Threonine and Lysine Metabolism: 13, 12
- Oxidative Phosphorylation: 13, 8
- Arginine and proline metabolism: 12, 9
- Pentose phosphate pathway: 12, 13
- Cysteine Metabolism: 11, 9
- Carbohydrates and related molecules: 11, 9
- Reactions with no subsystem: 10, 8
- Pyruvate metabolism: 9, 9
- Valine, leucine, and isoleucine metabolism: 9, 2
- Glycine and Serine Metabolism: 9, 8
- Membrane Metabolism: 9, 0
- Membrane Lipid Metabolism: 8, 9
- Amino acids and related molecules: 8, 6
- Nucleotides and nucleic acids: 7, 2
- Folate Metabolism: 7, 5
- Murein Recycling: 6, 1
- Citric Acid Cycle: 6, 6
- Methylglyoxal Metabolism: 6, 8
- Starch and sucrose metabolism: 6, 5
- Sterol Biosynthesis: 6, 3
- Transport, Outer Membrane: 5, 0
- Galactose metabolism: 5, 4
- Nitrogen metabolism: 5, 4
- Alanine and Aspartate Metabolism: 4, 7
- Pyrimidine metabolism: 4, 2
- Vitamins and Cofactor Biosynthesis: 4, 3
- Nucleotide Metabolism: 3, 3
- TCA cycle: 3, 3
- Amino Acid Metabolism: 3, 2
- Purine metabolism: 3, 2
- Butanoate metabolism: 3, 2
- Folate biosynthesis: 3, 0
- Fatty Acid Metabolism: 3, 0
- Glucan Metabolism: 3, 1
- Glyoxylate Metabolism: 3, 2
- Murein Biosynthesis: 3, 2
- Anaplerotic Reactions: 3, 3
- PHAs Metabolism: 2, 0
- Glycerolipid metabolism: 2, 4
- Histidine metabolism: 2, 3
- Glycine, serine and threonine metabolism: 2, 0
- Cellulose Metabolism: 2, 1
- Membrane bioenergetics: 2, 3
- Polyprenyl Metabolism: 2, 1
- Fructose and mannose metabolism: 2, 2
- Energy Metabolism: 2, 0
- Putative Transporters: 2, 1
- Glutamate metabolism: 2, 3
- Glyoxylate and dicarboxylate metabolism: 2, 0
- NAD Metabolism: 2, 1
- Biomass and maintenance functions: 2, 3
- Sulfur metabolism: 2, 0
- Glycine, serine, alanine, and threonine metabolism: 2, 1
- Ubiquinone and other terpenoid-quinone biosynthesis: 1, 0
- Benzoate degradation: 1, 1
- Carbohydrate Metabolism: 1, 1
- Alternate Carbon, Butanediol Metabolism: 1, 0
- Pyruvate Met: 1, 1
- Nucleotides: 1, 1
- IMP Biosynthesis: 1, 0
- ATP-driven transport: 1, 3
- ARG transport: 1, 1
- Other Amino Acid Metabolism: 1, 1
- Alternate Carbon and Nitrogen source, Amines and Polyamines Metabolism: 1, 0
- UTP/CTP de novo Synthesis: 1, 0
- Phenylacetyl-CoA pathway: 1, 0
- Respiratory chain: 1, 0
- Fatty acid synthesis: 1, 0
- One carbon pool by folate: 1, 0
- Calvin cycle/Pentose phosphate pathway: 1, 0
- Glutathione metabolism: 1, 1
- Citrate cycle (TCA cycle): 1, 1
- Central Metabolism: 1, 1
- 1 2 Propanediol Catabolism: 1, 0
- Wood Ljungadhl Pathway: 1, 0
- Nicotinate and nicotinamide metabolism: 1, 1
- Phenylalanine metabolism: 1, 0
- Propanoate metabolism: 1, 0
- Pyridoxine Metabolism: 1, 0
- Glycogen and sucrose metabolism: 1, 0
- FUM transport: 1, 1
- Thiamine metabolism: 1, 0
- Tryptophan metabolism: 1, 2
- Aminosugar metabolism: 1, 1

Biomass reaction Biomass reaction: 0.000215957 10-Formyltetrahydrofolate + 0.497466 L-Alanine + 0.000215957 S-Adenosyl-L-methionine + 0.286451 L-Arginine + 0.233442 L-Asparagine + 0.233442 L-Aspartate + 52.4155 ATP + 0.00504062 Calcium + 0.00504062 Chloride + 0.000557809 Coenzyme A + 9.68419e-05 Co2+ + 0.129292 CTP + 0.000686609 Cu2+ + 0.0886878 L-Cysteine + 0.0253397 DATP + 0.0261638 DCTP + 0.0261638 DGTP + 0.0253397 DTTP + 0.000215957 Flavin adenine dinucleotide oxidized + 0.00650293 Fe2+ + 0.00756142 Fe3+ + 0.254849 L-Glutamine + 0.254849 L-Glutamate + 0.59329 Glycine + 0.208303 GTP + 47.0666 H2O + 0.0917461 L-Histidine + 0.281354 L-Isoleucine + 0.189029 Potassium + 0.436303 L-Leucine + 0.332324 L-Lysine + 0.148832 L-Methionine + 0.00840103 Magnesium + 0.000215957 5,10-Methylenetetrahydrofolate + 0.000669178 Mn2+ + 9.68419e-05 Menaquinol 8 + 0.00177318 Nicotinamide adenine dinucleotide + 0.000432883 Nicotinamide adenine dinucleotide phosphate + 0.179414 L-Phenylalanine + 0.214074 L-Proline + 0.000215957 Pyridoxal 5'-phosphate + 0.000215957 Riboflavin + 0.208977 L-Serine + 0.004201 Sulfate + 0.000215957 5,6,7,8-Tetrahydrofolate + 0.000215957 Thiamine diphosphate + 0.245675 L-Threonine + 0.0550478 L-Tryptophan + 0.133541 L-Tyrosine + 0.0968419 Undecaprenyl-diphospho-N-acetylmuramoyl-(N-acetylglucosamine)-L-ala-D-glu-meso-2,6-diaminopimeloyl-D-ala-D-ala + 0.139553 UTP + 0.409798 L-Valine + 0.000330231 Zinc => 52.2462 ADP + 52.2462 H+ + 52.242 Phosphate + 0.749462 Diphosphate